Pathway: Glycine, serine and threonine metabolism - Romboutsia hominis
KEGG pathway rhom00260
Organism: Romboutsia hominis (Prokaryotes > Bacteria > Clostridia > Romboutsia)
The steps and any description are KEGG's general ones. This genome's genes are matched to them by orthology.
Only part of this genome's gene assignments is listed here.
Class: Metabolism > Amino acid metabolism

## Reactions
  L-Aspartate => 4-Phospho-L-aspartate. ATP + L-Aspartate <=> ADP + 4-Phospho-L-aspartate (R00480, EC 2.7.2.4). Catalysed by aspartate kinase: FRIFI_2007.
  4-Phospho-L-aspartate => L-Aspartate 4-semialdehyde. L-Aspartate 4-semialdehyde + Orthophosphate + NADP+ <=> 4-Phospho-L-aspartate + NADPH + H+ (R02291, EC 1.2.1.11). Catalysed by aspartate-semialdehyde dehydrogenase: FRIFI_0169.
  L-Serine => Pyruvate. L-Serine <=> Pyruvate + Ammonia (R00220, EC 4.3.1.17, 4.3.1.19). Catalysed by L-serine dehydratase: FRIFI_0520; threonine dehydratase: FRIFI_0518.
  O-Phospho-L-serine => L-Serine. O-Phospho-L-serine + H2O <=> L-Serine + Orthophosphate (R00582, EC 3.1.3.3). Catalysed by phosphoserine phosphatase: FRIFI_1354.
  Dihydrolipoylprotein => Lipoylprotein. Dihydrolipoylprotein + NAD+ <=> Lipoylprotein + NADH + H+ (R03815, EC 1.8.1.4). Catalysed by dihydrolipoyl dehydrogenase: FRIFI_2471.
  L-Threonine <=> Glycine. L-Threonine <=> Glycine + Acetaldehyde (R00751, EC 4.1.2.48). Catalysed by threonine aldolase: FRIFI_1588.
  Glycine <=> L-Allothreonine. L-Allothreonine <=> Glycine + Acetaldehyde (R06171, EC 4.1.2.48). Catalysed by threonine aldolase: FRIFI_1588.
  L-Threonine => 2-Oxobutanoate. L-Threonine <=> 2-Oxobutanoate + Ammonia (R00996, EC 4.3.1.19). Catalysed by threonine dehydratase: FRIFI_0518.
  D-Serine <=> Pyruvate. D-Serine <=> Pyruvate + Ammonia (R00221, EC 4.3.1.18). Catalysed by D-serine dehydratase: FRIFI_0259.
  2-Phospho-D-glycerate <=> 3-Phospho-D-glycerate (R01518, EC 5.4.2.12). Catalysed by 2,3-bisphosphoglycerate-independent phosphoglycerate mutase: FRIFI_0184.

## Other genes on the map
  FRIFI_2465: glycine cleavage system H protein [K02437]
